# Lipid metabolism > fatty acid biosynthesis > acetyl-CoA generation > plastidial pyruvate dehydrogenase complex > dihydrolipoamide acetyltransferase component E2

Organism: Setaria viridis
Source: MapMan bin assignment (PLAZA 5.0)

Genes assigned to this bin (3):
- LOC117842526 (dihydrolipoyllysine-residue acetyltransferase component 4 of pyruvate dehydrogenase complex, chloroplastic)
- LOC117861256 (dihydrolipoyllysine-residue acetyltransferase component 4 of pyruvate dehydrogenase complex, chloroplastic)
- LOC117864327 (dihydrolipoyllysine-residue acetyltransferase component 5 of pyruvate dehydrogenase complex, chloroplastic)

Identifier: 5.1.2.2.2
Parent bin: Lipid metabolism > fatty acid biosynthesis > acetyl-CoA generation > plastidial pyruvate dehydrogenase complex
